Selenocysteinyl-tRNA(Sec) biosynthesis in Desulfoprunum benzoelyticum

Class: Aminoacyl-tRNA biosynthesis. Proteins placed by automatic annotation (unreviewed entries).

Sub-pathway: L-seryl-tRNA(Sec) from L-serine and tRNA(Sec)
Step 1 of 1: serine--tRNA ligase (EC 6.1.1.11). Genes: serS (HNQ81_000843, A0A840UR55)
  tRNA(Sec) + L-serine + ATP = L-seryl-tRNA(Sec) + AMP + diphosphate + H(+) [RHEA:42580]
  tRNA(Ser) + L-serine + ATP = L-seryl-tRNA(Ser) + AMP + diphosphate + H(+) [RHEA:12292]

Sub-pathway: selenocysteinyl-tRNA(Sec) from L-seryl-tRNA(Sec) (bacterial route)
Step 1 of 1: L-seryl-tRNA(Sec) selenium transferase (EC 2.9.1.1). Genes: selA (HNQ81_003141, A0A840V3J4)
  L-seryl-tRNA(Sec) + selenophosphate + H(+) = L-selenocysteinyl-tRNA(Sec) + phosphate [RHEA:22728]
